Organism: Zobellia galactanivorans. Proteins placed by automatic annotation (unreviewed entries).

Sub-pathway: menaquinol from 1,4-dihydroxy-2-naphthoate
Step 1 of 2: 1,4-dihydroxy-2-naphthoate polyprenyltransferase (EC 2.5.1.74). Genes: menA (zobellia_4025, G0L7N0)
  an all-trans-polyprenyl diphosphate + 1,4-dihydroxy-2-naphthoate + H(+) = a 2-demethylmenaquinol + CO2 + diphosphate [RHEA:26478]
Step 2 of 2: demethylmenaquinone methyltransferase (EC 2.1.1.163). Genes: menG (zobellia_760, G0L1Z1)
  a 2-demethylmenaquinol + S-adenosyl-L-methionine = a menaquinol + S-adenosyl-L-homocysteine + H(+) [RHEA:42640]

Not placed at a step:
Member: 2-succinyl-5-enolpyruvyl-6-hydroxy-3-cyclohexene-1-carboxylic-acid synthase (EC 2.2.1.9). Genes: menD (zobellia_4021, G0L7M6)
  isochorismate + 2-oxoglutarate + H(+) = 5-enolpyruvoyl-6-hydroxy-2-succinyl-cyclohex-3-ene-1-carboxylate + CO2 [RHEA:25593]
Member: 1,4-dihydroxy-2-naphthoyl-CoA synthase (EC 4.1.3.36). Genes: menB (zobellia_4167, G0L7U7)
  2-succinylbenzoyl-CoA + H(+) = 1,4-dihydroxy-2-naphthoyl-CoA + H2O [RHEA:26562]

Pathway: menaquinone biosynthesis (quinol/quinone metabolism) in Zobellia galactanivorans.
